A KEGG organism pathway
Organism: Clostridium saccharobutylicum (Prokaryotes > Bacteria > Clostridia > Clostridium)
The steps and any description are KEGG's general ones. This genome's genes are matched to them by orthology.

## Genes
* CLSA_c03210: 5-formyltetrahydrofolate cyclo-ligase [K01934; EC 6.3.3.2]
* folA (CLSA_c44130): dihydrofolate reductase FolA [K00287; EC 1.5.1.3]
* glyA (CLSA_c27950): serine hydroxymethyltransferase GlyA [K00600; EC 2.1.2.1]
* thyA (CLSA_c44120): thymidylate synthase ThyA [K00560; EC 2.1.1.45]
* ybgG (CLSA_c24700): homocysteine S-methyltransferase YbgG [K00547; EC 2.1.1.10]
* metH (CLSA_c30720): methionine synthase MetH [K00548; EC 2.1.1.13]

This pathway is Folate transport and metabolism - Clostridium saccharobutylicum.
KEGG pathway csb04981
Class: Organismal Systems > Digestive system
